XMP biosynthesis via salvage pathway in Erwinia billingiae Eb661

Class: Purine metabolism. Proteins placed by automatic annotation (unreviewed entries).

Sub-pathway: XMP from xanthine
Step 1 of 1: xanthine phosphoribosyltransferase (EC 2.4.2.22); hypoxanthine phosphoribosyltransferase (EC 2.4.2.8). Genes: gpt (EbC_08820, D8MNK6)
  XMP + diphosphate = xanthine + 5-phospho-alpha-D-ribose 1-diphosphate [RHEA:10800]
  GMP + diphosphate = guanine + 5-phospho-alpha-D-ribose 1-diphosphate [RHEA:25424]
  IMP + diphosphate = hypoxanthine + 5-phospho-alpha-D-ribose 1-diphosphate [RHEA:17973]
